Organism: Arachis ipaensis
Source: PlantRegMap
Method: promoter motif matches that lie in conserved elements or pass the FunTFBS conservation filter

Targets with a functional binding site (FunTFBS) (8):
Araip.IJZ9A, Araip.G6HMV, Araip.E6C5N, Araip.8Y41D, Araip.R4JRM, Araip.66N5R, Araip.5QF5B, Araip.0JX3G

Targets with a motif in a conserved element (85):
Araip.135BH, Araip.21M98, Araip.24JYL, Araip.2BJ7N, Araip.37ILQ, Araip.40HG0, Araip.41Q95, Araip.5VQ6B, Araip.6P2F9, Araip.6Q6H8, Araip.6R0Q8, Araip.7IA97, Araip.7RR9Y, Araip.8206I, Araip.89N01, Araip.8M6IT, Araip.92TT8, Araip.9I2Z5, Araip.9L8H0, Araip.A288C, Araip.A2GBD, Araip.A4865, Araip.AI0JW, Araip.B3XHJ, Araip.D8KG2,
Araip.DA2I4, Araip.DQ3ET, Araip.EPG9T, Araip.F5ZLI, Araip.F9LX7, Araip.FVP76, Araip.FY6IA, Araip.G03BG, Araip.G33UP, Araip.GGW4P, Araip.GM4CV, Araip.H1H6W, Araip.H8E01, Araip.I3IMM, Araip.J3795, Araip.J4QR2, Araip.J5GX8, Araip.JKV7Y, Araip.L5V11, Araip.LZ0B0, Araip.M7CIF, Araip.N1S1J, Araip.NG0MG, Araip.NN6IB, Araip.P6XMU,
Araip.P9MW5, Araip.PRA5B, Araip.Q09LN, Araip.Q10R4, Araip.Q1XVU, Araip.Q6LLS, Araip.QS5NG, Araip.R44NW, Araip.R9512, Araip.RA4PE, Araip.RLI4W, Araip.RZ87P, Araip.S7WEN, Araip.SDI9F, Araip.SJ4NF, Araip.SPR0P, Araip.SV7HB, Araip.TLI72, Araip.TLY67, Araip.U5SQ7, Araip.U7P38, Araip.U8NQY, Araip.UJT36, Araip.UM5IV, Araip.UU03R,
Araip.UU4UL, Araip.V7KJE, Araip.W3PQ5, Araip.W5V9C, Araip.WC8J0, Araip.XTB8K, Araip.XVR2T, Araip.Z00NF, Araip.ZGL70, Araip.ZLQ4Z

Regulon: Araip.EGQ9J targets
